Pyruvate metabolism in unclassified Succinatimonas (metagenomic species pangenome msp_1526)
Subsystem of Gut microbiome atlas model msp_1526, a genome-scale metabolic model of unclassified Succinatimonas (metagenomic species pangenome msp_1526). It holds 6 reactions.
The model file names no subsystems; reactions are grouped by the subsystem or pathway that their identifiers have in BiGG, VMH, KEGG or MetaCyc, so a group may be only a fragment of its pathway.

1. (S)-Malate:NADP+ oxidoreductase(oxaloacetate-decarboxylating), EC 1.1.1.38, 1.1.1.39, 1.1.1.40, 4.1.1.3
   NAD + L-Malate ⇌ NADH + CO2 + Pyruvate  (cytosol)

2. Acetyl-CoA:formate C-acetyltransferase, EC 2.3.1.54
   CoA + Pyruvate → Acetyl-CoA + Formate  (cytosol)

3. (S)-Malate:NADP+ oxidoreductase(oxaloacetate-decarboxylating), EC 1.1.1.38, 1.1.1.39, 1.1.1.40, 4.1.1.3
   NADP + L-Malate ⇌ NADPH + CO2 + Pyruvate  (cytosol)

4. (R)-Lactate:NAD+ oxidoreductase, EC 1.1.1.28
   NADH + Pyruvate + H+ → NAD + D-Lactate  (cytosol)

5. S-(2-Hydroxyacyl)glutathione hydrolase, EC 3.1.2.6
   H2O + (R)-S-Lactoylglutathione → GSH + H+ + D-Lactate  (cytosol)

6. NTP:pyruvate O2-phosphotransferase, EC 2.7.1.40
   Phosphoenolpyruvate + NDP → Pyruvate + NTP  (cytosol)